Organism: Spirobacillus cienkowskii. Proteins placed by automatic annotation (unreviewed entries).

Sub-pathway: GMP from XMP (L-Gln route)
Step 1 of 1: GMP synthase (glutamine-hydrolyzing) (EC 6.3.5.2). Genes: guaA (DCC88_11515, A0A369KTW8)
  XMP + L-glutamine + ATP + H2O = GMP + L-glutamate + AMP + diphosphate + 2 H(+) [RHEA:11680]

Pathway: GMP biosynthesis (purine metabolism) in Spirobacillus cienkowskii.
